Tricarboxylic acid cycle in Pycnonotus jocosus

Class: Carbohydrate metabolism. Proteins placed by automatic annotation (unreviewed entries).

Sub-pathway: (S)-malate from fumarate
Step 1 of 1: fumarate hydratase (EC 4.2.1.2). Genes: Fh (PYCJOC_R13905, A0A7L2P7Y8)
  (S)-malate = fumarate + H2O [RHEA:12460]

Sub-pathway: isocitrate from oxaloacetate
Step 2 of 2: aconitate hydratase (EC 4.2.1.3). Genes: Aco2 (PYCJOC_R07760, A0A7L2NW63)
  citrate = D-threo-isocitrate [RHEA:10336]

Sub-pathway: succinate from succinyl-CoA (ligase route)
Step 1 of 1: succinate--CoA ligase (ADP-forming) (EC 6.2.1.5). Genes: Sucla2 (PYCJOC_R00200, A0A7L2NNM3)
  succinate + ATP + CoA = succinyl-CoA + ADP + phosphate [RHEA:17661]
Step 1 of 1: succinate--CoA ligase (GDP-forming) (EC 6.2.1.4). Genes: Suclg2 (PYCJOC_R02842, A0A7L2NVZ4)
  GTP + succinate + CoA = succinyl-CoA + GDP + phosphate [RHEA:22120]
